Nucleotides and nucleic acids in Hymenobacter daecheongensis DSM 21074
Subsystem of EMBL GEMs Hymenobacter daecheongensis DSM 21074, a genome-scale metabolic model of Hymenobacter daecheongensis DSM 21074. It holds 3 reactions and 2 genes.
The model file names no subsystems; reactions are grouped by the subsystem or pathway that their identifiers have in BiGG, VMH, KEGG or MetaCyc, so a group may be only a fragment of its pathway.

1. Deoxycytidine kinase (ADADir), EC 2.7.1.145, 2.7.1.213, 2.7.1.74
   ATP + Deoxycytidine -> ADP + DCMP + H+  (cytosol)
   Genes: WP_073108760.1

2. Phosphoribosylaminoimidazole synthetase (PRAIS_1), EC 6.3.3.1
   ATP + 2-(Formamido)-N1-(5-phospho-D-ribosyl)acetamidine -> ADP + 5-amino-1-(5-phospho-D-ribosyl)imidazole + H+ + Phosphate  (cytosol)
   Genes: WP_073111822.1

3. Uricase (URIC), EC 1.7.3.3
   2 H2O + O2 + Urate -> Allantoin + CO2 + Hydrogen peroxide  (cytosol)

Genes: WP_073108760.1, WP_073111822.1